Pathway: Streptomycin biosynthesis - Ralstonia nicotianae
KEGG pathway rnc00521
Organism: Ralstonia nicotianae (Prokaryotes > Bacteria > Betaproteobacteria > Ralstonia)
Projected from a reference pathway through KEGG orthologs, so not all of it need apply to this organism.
Class: Metabolism > Biosynthesis of other secondary metabolites

Streptomycin is an aminocyclitol-aminoglycoside antibiotic produced by Streptomyces griseus. Streptomycin consists of aminocyclitol (streptidine), 6-deoxyhexose (streptose), and N-methyl-L-glucosamine moieties, which are formed by independent biosynthetic pathways. All of the moieties are derived from D-glucose. The streptidine moiety is synthesized via myo-inositol, which is then oxidized at C-1 and transaminated to give scyllo-inosamine. After phosphorylation, the compound is transamidinated by arginine. The same procedure is repeated at the C-3 position. The streptose moiety is made from D-glucose via a dTDP-glucose pathway. The exact biosynthetic route for the N-methyl-L-glucosamine moiety is unknown, though the biosynthetic gene cluster have been proposed.

## dTDP-L-Rha biosynthesis, Glc-1P => dTDP-L-Rha (module M00793, complete in this genome)
Step 1: D-Glucose 1-phosphate => dTDP-glucose. dTTP + D-Glucose 1-phosphate <=> Diphosphate + dTDP-glucose (R02328, EC 2.7.7.24). Catalysed by glucose-1-phosphate thymidylyltransferase: rfbA (GO999_13165).
Step 2: dTDP-glucose => dTDP-4-oxo-6-deoxy-D-glucose. dTDP-glucose <=> dTDP-4-oxo-6-deoxy-D-glucose + H2O (R06513, EC 4.2.1.46). Catalysed by dTDP-glucose 4,6-dehydratase: rfbB (GO999_13175).
Step 3: dTDP-4-oxo-6-deoxy-D-glucose <=> dTDP-4-dehydro-beta-L-rhamnose (R06514, EC 5.1.3.13). Catalysed by dTDP-4-dehydrorhamnose 3,5-epimerase: rfbC (GO999_13160).
Step 4: dTDP-4-dehydro-beta-L-rhamnose => dTDP-L-rhamnose. dTDP-L-rhamnose + NADP+ <=> dTDP-4-dehydro-beta-L-rhamnose + NADPH + H+ (R02777, EC 1.1.1.133). Catalysed by dTDP-4-dehydrorhamnose reductase: rfbD (GO999_13170), GO999_01130.

## Further reactions
  D-Glucose 1-phosphate <=> D-Glucose 6-phosphate (R08639, EC 5.4.2.2). Catalysed by phosphomannomutase / phosphoglucomutase: GO999_13130.
  1D-myo-Inositol 3-phosphate => myo-Inositol. 1D-myo-Inositol 3-phosphate + H2O <=> myo-Inositol + Orthophosphate (R01187, EC 3.1.3.25). Catalysed by myo-inositol-1(or 4)-monophosphatase: GO999_10655.
  myo-Inositol => 2,4,6/3,5-Pentahydroxycyclohexanone. myo-Inositol + NAD+ <=> 2,4,6/3,5-Pentahydroxycyclohexanone + NADH + H+ (R01183, EC 1.1.1.18). Catalysed by myo-inositol 2-dehydrogenase / D-chiro-inositol 1-dehydrogenase: GO999_10185.
  D-Glucose => D-Glucose 6-phosphate. ATP + D-Glucose <=> ADP + D-Glucose 6-phosphate (R00299, EC 2.7.1.2). Catalysed by glucokinase: GO999_21645.

## Modules complete in this genome
  dTDP-L-Rha biosynthesis, Glc-1P => dTDP-L-Rha (M00793)
